# Solute transport > channels > MCU calcium uniporter complex > regulator component MICU

Organism: Trochodendron aralioides
Source: MapMan bin assignment (PLAZA 5.0)

Genes assigned to this bin (3):
- TAR625G1156
- TAR636G2918
- TAR170G0005

Identifier: 24.3.15.2
Parent bin: Solute transport > channels > MCU calcium uniporter complex
